Tricarboxylic acid cycle in Blastochloris sulfoviridis

Class: Carbohydrate metabolism. Proteins placed by automatic annotation (unreviewed entries).

Sub-pathway: isocitrate from oxaloacetate
Step 1 of 2: citrate synthase (unknown stereospecificity) (EC 2.3.3.16); citrate (Si)-synthase (EC 2.3.3.1). Genes: gltA (F1193_16285, A0A5M6HJB4)
  oxaloacetate + acetyl-CoA + H2O = citrate + CoA + H(+) [RHEA:16845]
Step 1 of 2: citrate synthase (unknown stereospecificity) (EC 2.3.3.16); citrate (Si)-synthase (EC 2.3.3.1); 2-methylcitrate synthase (EC 2.3.3.5). Genes: prpC (F1193_05675, A0A5M6I3L1)
  oxaloacetate + acetyl-CoA + H2O = citrate + CoA + H(+) [RHEA:16845]
  propanoyl-CoA + oxaloacetate + H2O = (2S,3S)-2-methylcitrate + CoA + H(+) [RHEA:23780]
Step 2 of 2: aconitate hydratase (EC 4.2.1.3); 2-methylisocitrate dehydratase (EC 4.2.1.99). Genes: acnB (F1193_11135, A0A5M6HVK1), acnA (F1193_01025, A0A5M6I4W2)
  citrate = D-threo-isocitrate [RHEA:10336]
  (2S,3R)-3-hydroxybutane-1,2,3-tricarboxylate = 2-methyl-cis-aconitate + H2O [RHEA:17941]

Sub-pathway: succinate from succinyl-CoA (ligase route)
Step 1 of 1: succinate--CoA ligase (ADP-forming) (EC 6.2.1.5); succinate--CoA ligase (GDP-forming) (EC 6.2.1.4). Genes: sucD (F1193_06000, A0A5M6I2K9)
  succinate + ATP + CoA = succinyl-CoA + ADP + phosphate [RHEA:17661]
  GTP + succinate + CoA = succinyl-CoA + GDP + phosphate [RHEA:22120]
Step 1 of 1: succinate--CoA ligase (ADP-forming) (EC 6.2.1.5); succinate--CoA ligase (GDP-forming) (EC 6.2.1.4); malate--CoA ligase (EC 6.2.1.9). Genes: sucC (F1193_06005, A0A5M6I2M1)
  succinate + ATP + CoA = succinyl-CoA + ADP + phosphate [RHEA:17661]
  GTP + succinate + CoA = succinyl-CoA + GDP + phosphate [RHEA:22120]
  (S)-malate + ATP + CoA = (S)-malyl-CoA + ADP + phosphate [RHEA:26193]

Sub-pathway: fumarate from succinate (eukaryal route)
Step 1 of 1: succinate dehydrogenase (EC 1.3.5.1). Genes: F1193_04810 (A0A5M6I2Q1), F1193_05945 (A0A5M6I3L6), F1193_05940 (A0A5M6I3R4)
  a quinone + succinate = fumarate + a quinol [RHEA:40523]

Sub-pathway: (S)-malate from fumarate
Step 1 of 1: fumarate hydratase (EC 4.2.1.2). Genes: fumC (F1193_02960, A0A5M6I4P7)
  (S)-malate = fumarate + H2O [RHEA:12460]

Not placed at a step:
Other members. Genes: sdhD (F1193_05935, A0A5M6I3J8)
